A KEGG organism pathway
Organism: Acinetobacter vivianii (Prokaryotes > Bacteria > other Gammaproteobacteria > Acinetobacter)
Derived from the reference map by orthology, which does not show that the pathway is active here.

Reaction sequence 1
1) L-Glutamate => L-Glutamyl-tRNA(Glu). tRNA(Glu) + L-Glutamate + ATP <=> L-Glutamyl-tRNA(Glu) + Diphosphate + AMP (R05578, EC 6.1.1.17). Catalysed by glutamyl-tRNA synthetase: gltX (LF296_01345).
2) L-Glutamyl-tRNA(Glu) => (S)-4-Amino-5-oxopentanoate. L-Glutamyl-tRNA(Glu) + NADPH + H+ <=> (S)-4-Amino-5-oxopentanoate + tRNA(Glu) + NADP+ (R04109, EC 1.2.1.70). Catalysed by glutamyl-tRNA reductase: hemA (LF296_04555).
3) (S)-4-Amino-5-oxopentanoate => 5-Aminolevulinate. 5-Aminolevulinate <=> (S)-4-Amino-5-oxopentanoate (R02272, EC 5.4.3.8). Catalysed by glutamate-1-semialdehyde 2,1-aminomutase: hemL (LF296_13660).
4) 5-Aminolevulinate => Porphobilinogen. 2 5-Aminolevulinate <=> Porphobilinogen + 2 H2O (R00036, EC 4.2.1.24). Catalysed by porphobilinogen synthase: hemB (LF296_04880).
5) Porphobilinogen => Hydroxymethylbilane. 4 Porphobilinogen + H2O <=> Hydroxymethylbilane + 4 Ammonia (R00084, EC 2.5.1.61). Catalysed by hydroxymethylbilane synthase: hemC (LF296_17100).
6) Hydroxymethylbilane => Uroporphyrinogen III. Hydroxymethylbilane <=> Uroporphyrinogen III + H2O (R03165, EC 4.2.1.75). Catalysed by uroporphyrinogen-III synthase: LF296_17095.
7) Uroporphyrinogen III => Coproporphyrinogen III. Uroporphyrinogen III <=> Coproporphyrinogen III + 4 CO2 (R03197, EC 4.1.1.37). Catalysed by uroporphyrinogen decarboxylase: hemE (LF296_13250).
8) Coproporphyrinogen III => Protoporphyrinogen IX. Coproporphyrinogen III + Oxygen <=> Protoporphyrinogen IX + 2 CO2 + 2 H2O (R03220, EC 1.3.3.3). Catalysed by coproporphyrinogen III oxidase: hemF (LF296_01880).
9) Protoporphyrinogen IX => Protoporphyrin. Protoporphyrinogen IX + 3 Acceptor <=> Protoporphyrin + 3 Reduced acceptor (R12605, EC 1.3.99.-). Catalysed by protoporphyrinogen IX oxidase: LF296_04645.
10) Protoporphyrin => Heme. Protoporphyrin + Fe2+ <=> Heme + 2 H+ (R00310, EC 4.98.1.1). Catalysed by protoporphyrin/coproporphyrin ferrochelatase: hemH (LF296_16490).

Reaction sequence 2
1) L-Glutamyl-tRNA(Glu) => (S)-4-Amino-5-oxopentanoate. Reaction R04109 (hemA), as in step 2 of reaction sequence 1.
2) (S)-4-Amino-5-oxopentanoate => 5-Aminolevulinate. Reaction R02272 (hemL), as in step 3 of reaction sequence 1.
3) 5-Aminolevulinate => Porphobilinogen. Reaction R00036 (hemB), as in step 4 of reaction sequence 1.
4) Porphobilinogen => Hydroxymethylbilane. Reaction R00084 (hemC), as in step 5 of reaction sequence 1.
5) Hydroxymethylbilane => Uroporphyrinogen III. Reaction R03165 (LF296_17095), as in step 6 of reaction sequence 1.
6) Uroporphyrinogen III => Precorrin 2. 2 S-Adenosyl-L-methionine + Uroporphyrinogen III <=> 2 S-Adenosyl-L-homocysteine + Precorrin 2 (R03194, EC 2.1.1.107). Catalysed by uroporphyrin-III C-methyltransferase / precorrin-2 dehydrogenase / sirohydrochlorin ferrochelatase: cysG (LF296_14495).
7) Precorrin 2 => Sirohydrochlorin. Precorrin 2 + NAD+ <=> Sirohydrochlorin + NADH + H+ (R03947, EC 1.3.1.76). Catalysed by uroporphyrin-III C-methyltransferase / precorrin-2 dehydrogenase / sirohydrochlorin ferrochelatase: cysG.
8) Sirohydrochlorin => Siroheme. Siroheme + 2 H+ <=> Fe2+ + Sirohydrochlorin (R02864, EC 4.99.1.4). Catalysed by uroporphyrin-III C-methyltransferase / precorrin-2 dehydrogenase / sirohydrochlorin ferrochelatase: cysG.

Reaction sequence 3 (genes listed for only part of it)
1) Cob(II)yrinate a,c diamide => Adenosyl cobyrinate a,c diamide. 2 ATP + 2 Cob(II)yrinate a,c diamide + [Reduced NADPH---hemoprotein reductase] <=> 2 Triphosphate + 2 Adenosyl cobyrinate a,c diamide + [Oxidized NADPH---hemoprotein reductase] (R12184, EC 2.5.1.17). Catalysed by cob(I)alamin adenosyltransferase: LF296_15390.
2) Adenosyl cobyrinate a,c diamide => Adenosyl cobyrinate hexaamide. Reaction R05225. No gene is listed for this step.
3) Adenosyl cobyrinate hexaamide => Adenosyl cobinamide. Reaction R07302. No gene is listed for this step.
4) Adenosyl cobinamide => Adenosyl cobinamide phosphate. Adenosyl cobinamide + ATP <=> Adenosyl cobinamide phosphate + ADP (R05221, EC 2.7.1.156). Catalysed by adenosylcobinamide kinase / adenosylcobinamide-phosphate guanylyltransferase: cobU (LF296_08420). Alternatively: Adenosyl cobinamide + GTP <=> Adenosyl cobinamide phosphate + GDP (R06558, EC 2.7.1.156). Catalysed by adenosylcobinamide kinase / adenosylcobinamide-phosphate guanylyltransferase: cobU.
5) Adenosyl cobinamide phosphate => Adenosine-GDP-cobinamide. Adenosyl cobinamide phosphate + GTP <=> Adenosine-GDP-cobinamide + Diphosphate (R05222, EC 2.7.7.62). Catalysed by adenosylcobinamide kinase / adenosylcobinamide-phosphate guanylyltransferase: cobU.
6) New starting compound: Dimethylbenzimidazole => N1-(5-Phospho-alpha-D-ribosyl)-5,6-dimethylbenzimidazole. Nicotinate D-ribonucleotide + Dimethylbenzimidazole <=> Nicotinate + N1-(5-Phospho-alpha-D-ribosyl)-5,6-dimethylbenzimidazole + H+ (R04148, EC 2.4.2.21). Catalysed by nicotinate-nucleotide--dimethylbenzimidazole phosphoribosyltransferase: cobT (LF296_08425).
7) N1-(5-Phospho-alpha-D-ribosyl)-5,6-dimethylbenzimidazole => alpha-Ribazole. N1-(5-Phospho-alpha-D-ribosyl)-5,6-dimethylbenzimidazole + H2O <=> alpha-Ribazole + Orthophosphate (R04594, EC 3.1.3.73). Catalysed by alpha-ribazole phosphatase: LF296_08430.
8) Adenosine-GDP-cobinamide + alpha-Ribazole => Cobamide coenzyme. Cobamide coenzyme + GMP <=> Adenosine-GDP-cobinamide + alpha-Ribazole (R05223, EC 2.7.8.26). Catalysed by adenosylcobinamide-GDP ribazoletransferase: LF296_08440.

Further reactions
Coproporphyrin III => Fe-coproporphyrin III. Fe-coproporphyrin III + 2 H+ <=> Coproporphyrin III + Fe2+ (R11329, EC 4.99.1.9). Catalysed by protoporphyrin/coproporphyrin ferrochelatase: hemH.
Cob(I)yrinate a,c diamide => Adenosyl cobyrinate a,c diamide. Cob(I)yrinate a,c diamide + ATP <=> Adenosyl cobyrinate a,c diamide + Triphosphate (R05220, EC 2.5.1.17). Catalysed by cob(I)alamin adenosyltransferase: LF296_15390.
Uroporphyrinogen I => Coproporphyrinogen I. Uroporphyrinogen I <=> Coproporphyrinogen I + 4 CO2 (R04972, EC 4.1.1.37). Catalysed by uroporphyrinogen decarboxylase: hemE.
Fe2+ => Fe3+. Oxygen + 4 Fe2+ + 4 H+ <=> 4 Fe3+ + 2 H2O (R00078, EC 1.16.3.1). Catalysed by bacterioferritin: bfr (LF296_01490), bfr (LF296_04265).
Heme => Heme O. Heme + H2O + trans,trans-Farnesyl diphosphate <=> Heme O + Diphosphate (R07411, EC 2.5.1.141). Catalysed by heme o synthase: cyoE (LF296_06505).
Heme => Biliverdin-IX-delta + Fe2+. Heme + 3 Reduced acceptor + 3 Oxygen <=> Biliverdin-IX-delta + CO + Fe2+ + 3 Acceptor + 3 H2O (R11816, EC 1.14.99.58). Catalysed by heme oxygenase (biliverdin-IX-beta and delta-forming): LF296_08975.
Heme => Biliverdin-IX-beta + Fe2+. Heme + 3 Reduced acceptor + 3 Oxygen <=> Biliverdin-IX-beta + CO + Fe2+ + 3 Acceptor + 3 H2O (R11817, EC 1.14.99.58). Catalysed by heme oxygenase (biliverdin-IX-beta and delta-forming): LF296_08975.
Cob(I)alamin => Cobamide coenzyme. ATP + Cob(I)alamin <=> Triphosphate + Cobamide coenzyme (R01492, EC 2.5.1.17). Catalysed by cob(I)alamin adenosyltransferase: LF296_15390.
Cobinamide => Adenosyl cobinamide. ATP + Cobinamide <=> Triphosphate + Adenosyl cobinamide (R07268, EC 2.5.1.17). Catalysed by cob(I)alamin adenosyltransferase: LF296_15390.

Name of this pathway: Porphyrin metabolism - Acinetobacter vivianii
KEGG pathway aviv00860
Class: Metabolism > Metabolism of cofactors and vitamins

Modules complete in this genome
Heme biosynthesis, plants and bacteria, glutamate => heme (M00121)
Siroheme biosynthesis, glutamyl-tRNA => siroheme (M00846)
